Phosphatidylethanolamine biosynthesis in Alkalidesulfovibrio alkalitolerans DSM 16529

Class: Phospholipid metabolism. Proteins placed by automatic annotation (unreviewed entries).

Sub-pathway: phosphatidylethanolamine from CDP-diacylglycerol
Step 2 of 2: phosphatidylserine decarboxylase (EC 4.1.1.65). Genes: psd (dsat_2728, S7TD01)
  a 1,2-diacyl-sn-glycero-3-phospho-L-serine + H(+) = a 1,2-diacyl-sn-glycero-3-phosphoethanolamine + CO2 [RHEA:20828]
